One subsystem of EMBL GEMs Salinimicrobium catena CGMCC 1 6101, a genome-scale metabolic model of Salinimicrobium catena CGMCC 1 6101: 21 reactions and 20 genes.
The model file names no subsystems; reactions are grouped by the subsystem or pathway that their identifiers have in BiGG, VMH, KEGG or MetaCyc, so a group may be only a fragment of its pathway.

1. Acetylglutamate kinase, EC 2.7.2.8
   N-Acetyl-L-glutamate + ATP -> N-Acetyl-L-glutamyl 5-phosphate + ADP  (cytosol)
   Genes: WP_093112595.1

2. N-acetyl-g-glutamyl-phosphate reductase, EC 1.2.1.38
   N-Acetyl-L-glutamate 5-semialdehyde + Nicotinamide adenine dinucleotide phosphate + Phosphate <-> N-Acetyl-L-glutamyl 5-phosphate + H+ + Nicotinamide adenine dinucleotide phosphate - reduced  (cytosol)
   Genes: WP_093112593.1

3. Acetylornithine transaminase, EC 2.6.1.11
   N2-Acetyl-L-ornithine + 2-Oxoglutarate <-> N-Acetyl-L-glutamate 5-semialdehyde + L-Glutamate  (cytosol)
   Genes: WP_093112594.1 or WP_093113953.1 or WP_093114231.1

4. Glutamate 5-kinase, EC 2.7.2.11
   ATP + L-Glutamate -> ADP + L-Glutamate 5-phosphate  (cytosol)
   Genes: WP_093112213.1

5. Glutamate-5-semialdehyde dehydrogenase, EC 1.2.1.41
   L-Glutamate 5-phosphate + H+ + Nicotinamide adenine dinucleotide phosphate - reduced -> L-Glutamate 5-semialdehyde + Nicotinamide adenine dinucleotide phosphate + Phosphate  (cytosol)
   Genes: WP_093110871.1

6. L-glutamate 5-semialdehyde dehydratase (spontaneous)
   L-Glutamate 5-semialdehyde -> 1-Pyrroline-5-carboxylate + H+ + H2O  (cytosol)
   Genes: none (spontaneous)

7. 1-pyrroline-5-carboxylate dehydrogenase, EC 1.5.1.12
   1-Pyrroline-5-carboxylate + 2 H2O + Nicotinamide adenine dinucleotide -> L-Glutamate + H+ + Nicotinamide adenine dinucleotide - reduced  (cytosol)
   Genes: WP_093112787.1 or WP_093114342.1

8. Pyrroline-5-carboxylate reductase, EC 1.5.1.2
   1-Pyrroline-5-carboxylate + 2 H+ + Nicotinamide adenine dinucleotide phosphate - reduced -> Nicotinamide adenine dinucleotide phosphate + L-Proline  (cytosol)
   Genes: WP_093111085.1

9. Proline dehydrogenase, EC 1.5.99.8
   Flavin adenine dinucleotide oxidized + L-Proline -> 1-Pyrroline-5-carboxylate + Flavin adenine dinucleotide reduced + H+  (cytosol)
   Genes: WP_093112787.1

10. Agmatinase, EC 3.5.3.11
   Agmatine + H2O -> Putrescine + Urea  (cytosol)
   Genes: WP_093112051.1

11. Putrescine Transaminase, EC 2.6.1.82
   2-Oxoglutarate + Putrescine -> 4-Aminobutanal + L-Glutamate  (cytosol)
   Genes: WP_093113953.1 or WP_093114231.1

12. Aminobutyraldehyde dehydrogenase, EC 1.2.1.3
   4-Aminobutanal + H2O + Nicotinamide adenine dinucleotide -> 4-Aminobutanoate + 2 H+ + Nicotinamide adenine dinucleotide - reduced  (cytosol)
   Genes: WP_093112590.1

13. 4-aminobutyrate transaminase, EC 2.6.1.19
   4-Aminobutanoate + 2-Oxoglutarate -> L-Glutamate + Succinic semialdehyde  (cytosol)
   Genes: WP_093113953.1

14. Succinate-semialdehyde dehydrogenase (NAD), EC 1.2.1.24
   H2O + Nicotinamide adenine dinucleotide + Succinic semialdehyde -> 2 H+ + Nicotinamide adenine dinucleotide - reduced + Succinate  (cytosol)
   Genes: WP_093112861.1

15. Succinate-semialdehyde dehydrogenase (NADP), EC 1.2.1.79
   H2O + Nicotinamide adenine dinucleotide phosphate + Succinic semialdehyde -> 2 H+ + Nicotinamide adenine dinucleotide phosphate - reduced + Succinate  (cytosol)
   Genes: WP_093112861.1

16. Aminopeptidase (pro-gly)
   H2O + L-Prolinylglycine -> Glycine + L-Proline  (cytosol)
   Genes: WP_093111320.1 or WP_093113265.1

17. Carbamoyl-phosphate synthase (glutamine-hydrolysing), EC 6.3.5.5
   2 ATP + L-Glutamine + H2O + Bicarbonate -> 2 ADP + Carbamoyl phosphate + L-Glutamate + 2 H+ + Phosphate  (cytosol)
   Genes: WP_093113452.1 or WP_093113978.1 or (WP_093113452.1 and WP_093113978.1)

18. Ornithine carbamoyltransferase, EC 2.1.3.3
   Carbamoyl phosphate + Ornithine <-> L-Citrulline + H+ + Phosphate  (cytosol)
   Genes: WP_093112940.1

19. Argininosuccinate synthase, EC 6.3.4.5
   L-Aspartate + ATP + L-Citrulline -> AMP + N(omega)-(L-Arginino)succinate + H+ + Diphosphate  (cytosol)
   Genes: WP_093112592.1

20. Argininosuccinate lyase, EC 4.3.2.1
   N(omega)-(L-Arginino)succinate <-> L-Arginine + Fumarate  (cytosol)
   Genes: WP_093112596.1

21. Ornithine transaminase, EC 2.6.1.13
   2-Oxoglutarate + Ornithine -> L-Glutamate + L-Glutamate 5-semialdehyde  (cytosol)
   Genes: WP_093113953.1 or WP_093114231.1

Genes: WP_093113953.1, WP_093112590.1, WP_093112595.1, WP_093112594.1, WP_093114231.1, WP_093112051.1, WP_093112593.1, WP_093111320.1, WP_093113265.1, WP_093112596.1, WP_093112592.1, WP_093113452.1, WP_093113978.1, WP_093110871.1, WP_093112213.1, WP_093112940.1, WP_093112787.1, WP_093114342.1, WP_093111085.1, WP_093112861.1

Subsystem: Arginine and proline metabolism